# Riboflavin metabolism - Aerococcus loyolae
KEGG pathway aloy00740
Organism: Aerococcus loyolae (Prokaryotes > Bacteria > Bacilli > Aerococcus)
Genes are placed on KEGG's reference pathway by orthology. The organism may not use every step.
Class: Metabolism > Metabolism of cofactors and vitamins

Reactions
- Riboflavin => FMN. ATP + Riboflavin <=> ADP + FMN (R00549, EC 2.7.1.26). Catalysed by riboflavin kinase / FMN adenylyltransferase: ribF (CJ190_004355).
- FMN => FAD. ATP + FMN <=> Diphosphate + FAD (R00161, EC 2.7.7.2). Catalysed by riboflavin kinase / FMN adenylyltransferase: ribF.
- FMN => Reduced FMN. Reduced FMN + NADP+ <=> FMN + NADPH + H+ (R05706, EC 1.5.1.38). Catalysed by FMN reductase: CJ190_005260.
- Dimethylallyl diphosphate => Dimethylallyl phosphate. Dimethylallyl diphosphate + H2O <=> Dimethylallyl phosphate + Orthophosphate (R12896, EC 3.6.1.-). Catalysed by ADP-ribose diphosphatase: CJ190_003065.
- Prenol => Dimethylallyl phosphate. Prenol + ATP <=> Dimethylallyl phosphate + ADP (R12897, EC 2.7.1.-). Catalysed by hydroxyethylthiazole kinase: CJ190_000325.
